AGORA2 Enterobacter cancerogenus ATCC 35316: Butanoate metabolism
Organism: Enterobacter cancerogenus ATCC 35316
7 reactions and 8 genes.

- (S)-3-hydroxybutanoyl-CoA(4-) ⇌ (R)-3-hydroxybutanoyl-CoA(4-) in the cytosol. (S)-3-Hydroxybutanoyl-coa[c] 3-epimerase (EC 5.1.2.3), encoded by 500639.8.peg.162 or 500639.8.peg.4208.
- (S)-2-Acetolactate + H+ → (R)-Acetoin + CO2 in the cytosol. acetolactate decarboxylase (EC 4.1.1.5), encoded by 500639.8.peg.2095.
- (R)-Acetoin + CoA + NAD+ ⇌ Acetaldehyde + Acetyl-CoA + H+ + NADH in the cytosol. acetoin dehydrogenase complex (EC 2.3.1.190), no gene assigned.
- R R 2 3 Butanediol + NAD+ ⇌ (R)-Acetoin + H+ + NADH in the cytosol. R R butanediol dehydrogenase (EC 1.1.1.4), encoded by 500639.8.peg.2097.
- crotonoyl-CoA(4-) + H+ + NADH ⇌ Butanoyl-CoA + NAD+ in the cytosol. acyl-CoA dehydrogenase (butanoyl-CoA) (EC 1.3.8.1), encoded by 500639.8.peg.2804.
- H2O + NAD+ + Succinic semialdehyde ⇌ 2 H+ + NADH + Succinate in the cytosol. succinate-semialdehyde dehydrogenase (NAD), reversible (EC 1.2.1.16, 1.2.1.24), encoded by 500639.8.peg.1325 or 500639.8.peg.603.
- H2O + NADP+ + Succinic semialdehyde ⇌ 2 H+ + NADPH + Succinate in the cytosol. succinate-semialdehyde dehydrogenase (NADP), reversible (EC 1.2.1.16), encoded by 500639.8.peg.1325 or 500639.8.peg.3845 or 500639.8.peg.603.